Organism: Natronogracilivirga saccharolytica. Proteins placed by automatic annotation (unreviewed entries).

Sub-pathway: glycine from L-serine
Step 1 of 1: glycine hydroxymethyltransferase (EC 2.1.2.1). Genes: glyA (NATSA_14075, A0A8J7RMQ1)
  (6R)-5,10-methylene-5,6,7,8-tetrahydrofolate + glycine + H2O = (6S)-5,6,7,8-tetrahydrofolate + L-serine [RHEA:15481]

Pathway: glycine biosynthesis (amino-acid biosynthesis) in Natronogracilivirga saccharolytica.
